L-homocysteine biosynthesis in Leifsonia xyli subsp. cynodontis DSM 46306

Class: Amino-acid biosynthesis. Proteins placed by automatic annotation (unreviewed entries).

Sub-pathway: L-homocysteine from S-adenosyl-L-homocysteine
Step 1 of 1: adenosylhomocysteinase (EC 3.13.2.1). Genes: ahcY (O159_22530, U3PF01)
  S-adenosyl-L-homocysteine + H2O = L-homocysteine + adenosine [RHEA:21708]
